Organism: Elsinoe batatas. Proteins placed by automatic annotation (unreviewed entries).

Member: tRNA (guanine(46)-N(7))-methyltransferase (EC 2.1.1.33). Genes: TRM8 (KVT40_006496, A0A8K0L273)
  guanosine(46) in tRNA + S-adenosyl-L-methionine = N(7)-methylguanosine(46) in tRNA + S-adenosyl-L-homocysteine [RHEA:42708]
Other members. Genes: KVT40_008939 (A0A8K0L189)

Pathway: N(7)-methylguanine-tRNA biosynthesis (trna modification) in Elsinoe batatas.
